TF network involved in salinity response

Organism: Vigna angularis
Source: Plant Reactome R-VAN-9766881

Inferred computationally, by protein orthology, from the curated rice pathway; names of forms and residue numbers follow that pathway's proteins.

Part of: Response to salinity

Steps (the source gives no order):

1. Expression of OsSAPK1
Outputs: SAPK1 (LR48_Vigan01g028900)
Location: nucleoplasm

2. Expression of OsWRKY17
Outputs: LOC108328642
Location: nucleoplasm

3. Expression of MPK5
Outputs: MPK5 (LOC108340246)
Location: nucleoplasm

4. Expression of MPK8
Outputs: MPK8 (LR48_Vigan05g028800)
Location: nucleoplasm

5. Expression of MPK15
Outputs: Homologues of MPK15
Location: nucleoplasm
Where:
  Homologues of MPK15 = any of MPK15 (LR48_Vigan09g213800), MPK15 (LR48_Vigan01g315000)

6. Expression of OsERF101 (OsRAP2.6)
Outputs: Homologues of OsERF101
Location: nucleoplasm
Where:
  Homologues of OsERF101 = any of LOC108331323, LOC108328315

7. Expression of SNAC2 (OsNAC6)
Outputs: Homologues of SNAC2 (OsNAC6)
Location: nucleoplasm
Activated by: LOC108320861 | sodium chloride
Where:
  Homologues of SNAC2 (OsNAC6) = any of SNAC2 (OsNAC6) (LOC108331912), SNAC2 (OsNAC6) (LOC108338541)

8. Expression of OsAB15
Outputs: Homologues of ABI5
Location: nucleoplasm
Where:
  Homologues of ABI5 = any of ABI5 (LOC108326948), ABI5 (LR48_Vigan02g104000), ABI5 (LR48_Vigan05g168600)

9. Expression of OsWRKY13
Outputs: LOC108333211
Location: nucleoplasm

10. Expression of ACA7
Outputs: ACA7 (LR48_Vigan08g204700)
Location: plasma membrane
Inhibited by: LOC108320861 [nucleoplasm]

11. Transcription of OsNAC10 in response to salinity
Outputs: Homologues of OsNAC10
Location: nucleoplasm
Where:
  Homologues of OsNAC10 = any of LOC108326984, LOC108335925

12. Transcription of ONAC131 in response to salinity
Outputs: Homologues of OsNAC10
Location: nucleoplasm
Activated by: Homologues of OsDRAP1 (aka ERF48, OsERF48)
Where:
  Homologues of OsDRAP1 (aka ERF48, OsERF48) = any of LOC108332033, LOC108331926, LR48_Vigan07g151400, LOC108328115

13. Expression of NAC39 in response to drought and salinity
Outputs: Homologues of NAC39
Location: nucleoplasm
Where:
  Homologues of NAC39 = any of LR48_Vigan10g251600, LOC108328496

Participating genes (24): LOC108320861, LOC108326948, LOC108326984, LOC108328115, LOC108328315, LOC108328496, LOC108328642, LOC108331323, LOC108331912, LOC108331926, LOC108332033, LOC108333211, LOC108335925, LOC108338541, LOC108340246, LR48_Vigan01g028900, LR48_Vigan01g315000, LR48_Vigan02g104000, LR48_Vigan05g028800, LR48_Vigan05g168600, LR48_Vigan07g151400, LR48_Vigan08g204700, LR48_Vigan09g213800, LR48_Vigan10g251600